Organism: Sphingobium cloacae. Proteins placed by automatic annotation (unreviewed entries).

Sub-pathway: FAD from FMN
Step 1 of 1: FAD synthase (EC 2.7.7.2); riboflavin kinase (EC 2.7.1.26). Genes: SCLO_1008640 (A0A1E1F086)
  FMN + ATP + H(+) = FAD + diphosphate [RHEA:17237]
  riboflavin + ATP = FMN + ADP + H(+) [RHEA:14357]

Pathway: FAD biosynthesis (cofactor biosynthesis) in Sphingobium cloacae.
